GDP-alpha-D-mannose biosynthesis in Neiella marina

Class: Nucleotide-sugar biosynthesis. Proteins placed by automatic annotation (unreviewed entries).

Sub-pathway: GDP-alpha-D-mannose from alpha-D-mannose 1-phosphate (GTP route)
Step 1 of 1: mannose-1-phosphate guanylyltransferase (EC 2.7.7.13). Genes: manC1 (GCM10011369_23930, A0A8J2U634)
  alpha-D-mannose 1-phosphate + GTP + H(+) = GDP-alpha-D-mannose + diphosphate [RHEA:15229]
